Transport, extracellular in Streptococcus didelphis DSM 15616
Subsystem of EMBL GEMs Streptococcus didelphis DSM 15616, a genome-scale metabolic model of Streptococcus didelphis DSM 15616. It holds 43 reactions and 21 genes.
The model file names no subsystems; reactions are grouped by the subsystem or pathway that their identifiers have in BiGG, VMH, KEGG or MetaCyc, so a group may be only a fragment of its pathway.

1. Acetoacetate transport via proton symport (ACACt2)
   Acetoacetate [extracellular space] + H+ [extracellular space] <=> Acetoacetate [cytosol] + H+ [cytosol]
   Genes: A3GU_RS0101500 [WP_018365768_1]

2. Acetaldehyde reversible transport (ACALDt)
   Acetaldehyde [extracellular space] <=> Acetaldehyde [cytosol]
   Genes: none (spontaneous)

3. N-acetylneuraminate proton symport (ACNAMt2)
   N-Acetylneuraminate [extracellular space] + H+ [extracellular space] => N-Acetylneuraminate [cytosol] + H+ [cytosol]
   Genes: A3GU_RS0103570 [WP_018366176_1]

4. Acetate reversible transport via proton symport (ACt2r)
   Acetate [extracellular space] + H+ [extracellular space] <=> Acetate [cytosol] + H+ [cytosol]

5. L alanine reversible transport via proton symport (ALAt2r)
   L-Alanine [extracellular space] + H+ [extracellular space] <=> L-Alanine [cytosol] + H+ [cytosol]
   Genes: A3GU_RS0106215 [WP_018366678_1]

6. D arabinose reversible transport (ARAB_Dt)
   D Arabinose [extracellular space] <=> D Arabinose [cytosol]

7. L arganine reversible transport via proton symport (ARGt2r)
   L-Arginine [extracellular space] + H+ [extracellular space] => L-Arginine [cytosol] + H+ [cytosol]
   Genes: A3GU_RS0109315 [WP_018367242_1]

8. Butyrate transport via proton symport, reversible (BUTt2r)
   Butyrate (n-C4:0) [extracellular space] + H+ [extracellular space] <=> Butyrate (n-C4:0) [cytosol] + H+ [cytosol]
   Genes: A3GU_RS0101500 [WP_018365768_1]

9. Benzoate transport (diffusion) (BZt)
   Benzoate [extracellular space] <=> Benzoate [cytosol]
   Genes: none (spontaneous)

10. Choline transport via proton symport (CHLt2)
   Choline [extracellular space] + H+ [extracellular space] <=> Choline [cytosol] + H+ [cytosol]

11. Citrate reversible transport via symport (CITt2r)
   Citrate [extracellular space] + H+ [extracellular space] => Citrate [cytosol] + H+ [cytosol]
   Genes: A3GU_RS0106980 [WP_018366828_1]

12. CO2 transporter via diffusion (CO2t)
   CO2 [extracellular space] <=> CO2 [cytosol]
   Genes: none (spontaneous)

13. Carnitine/butyrobetaine antiporter (CRNt7)
   Gamma-butyrobetaine [cytosol] + L-Carnitine [extracellular space] => L-Carnitine [cytosol] + Gamma-butyrobetaine [extracellular space]

14. Deoxyadenosine transport in via proton symport (DADNt2)
   Deoxyadenosine [extracellular space] + H+ [extracellular space] => Deoxyadenosine [cytosol] + H+ [cytosol]
   Genes: A3GU_RS0109085 [WP_018367214_1]

15. Deoxycytidine transport in via proton symport (DCYTt2)
   Deoxycytidine [extracellular space] + H+ [extracellular space] => Deoxycytidine [cytosol] + H+ [cytosol]
   Genes: A3GU_RS0109085 [WP_018367214_1]

16. D lactate transport via proton symport (D_LACt2)
   H+ [extracellular space] + D-Lactate [extracellular space] <=> H+ [cytosol] + D-Lactate [cytosol]
   Genes: A3GU_RS0100485 [WP_018365571_1]

17. Deoxyribose transport via ABC system (DRIBabc)
   ATP [cytosol] + H2O [cytosol] + Deoxyribose [extracellular space] => ADP [cytosol] + H+ [cytosol] + Phosphate [cytosol] + Deoxyribose [cytosol]
   Genes: A3GU_RS0107385 [WP_018366904_1] and A3GU_RS0107390 [WP_018366905_1] and A3GU_RS0107395 [WP_018366906_1] and rbsD [WP_018366907_1]

18. Deoxyuridine transport in via proton symport (DURIt2)
   Deoxyuridine [extracellular space] + H+ [extracellular space] => Deoxyuridine [cytosol] + H+ [cytosol]
   Genes: A3GU_RS0109085 [WP_018367214_1]

19. Glyceraldehyde facilitated diffusion (GLYALDt)
   D-Glyceraldehyde [extracellular space] <=> D-Glyceraldehyde [cytosol]
   Genes: A3GU_RS0106120 [WP_018366659_1]

20. Glycolate transport via proton symport, reversible (GLYCLTt2r)
   Glycolate [extracellular space] + H+ [extracellular space] <=> Glycolate [cytosol] + H+ [cytosol]

21. Glycerol transport via channel (GLYCt)
   Glycerol [cytosol] <=> Glycerol [extracellular space]
   Genes: gla [WP_018366536_1] or A3GU_RS0106120 [WP_018366659_1]

22. Glycine reversible transport via proton symport (GLYt2r)
   Glycine [extracellular space] + H+ [extracellular space] <=> Glycine [cytosol] + H+ [cytosol]
   Genes: A3GU_RS0106215 [WP_018366678_1]

23. Guanine reversible transport via proton symport (GUAt2r)
   Guanine [extracellular space] + H+ [extracellular space] => Guanine [cytosol] + H+ [cytosol]
   Genes: A3GU_RS0105920 [WP_018366620_1]

24. H2O transport via diffusion (H2Ot)
   H2O [extracellular space] <=> H2O [cytosol]
   Genes: none (spontaneous)

25. H2St
   Hydrogen sulfide [extracellular space] <=> Hydrogen sulfide [cytosol]
   Genes: none (spontaneous)

26. Hypoxanthine reversible transport via proton symport (HXANt2r)
   H+ [extracellular space] + Hypoxanthine [extracellular space] => H+ [cytosol] + Hypoxanthine [cytosol]
   Genes: A3GU_RS0105920 [WP_018366620_1]

27. Potassium reversible transport  via proton symport (Kt2r)
   H+ [extracellular space] + Potassium [extracellular space] => H+ [cytosol] + Potassium [cytosol]
   Genes: ktrA [WP_018365497_1] or A3GU_RS0101105 [WP_018365690_1] or A3GU_RS0104005 [WP_018366260_1]

28. LYStiDF (LYSt5r)
   L-Lysine [extracellular space] <=> L-Lysine [cytosol]

29. Methanol diffusion (MEOHt2)
   Methanol [extracellular space] <=> Methanol [cytosol]

30. Sodium proton antiporter  HNA is 11 (NAt3_1)
   Sodium [cytosol] + H+ [extracellular space] => H+ [cytosol] + Sodium [extracellular space]
   Genes: A3GU_RS0104790 [WP_018366411_1]

31. Ammonia reversible transport (NH4t)
   Ammonium [extracellular space] <=> Ammonium [cytosol]
   Genes: A3GU_RS0101110 [WP_040805245_1] (can also be spontaneous)

32. NMN transport via NMN glycohydrolase (NMNt7), EC 3.2.2.14
   H2O [cytosol] + NMN [extracellular space] => H+ [cytosol] + Nicotinamide [cytosol] + Alpha-D-Ribose 5-phosphate [cytosol]

33. Nmntp (NMNTP)
   H+ [extracellular space] + NMN [extracellular space] => H+ [cytosol] + NMN [cytosol]

34. O2 transport  diffusion (O2t)
   O2 [extracellular space] <=> O2 [cytosol]
   Genes: none (spontaneous)

35. Pantothenate sodium symporter (PNTOt4)
   Sodium [extracellular space] + (R)-Pantothenate [extracellular space] <=> Sodium [cytosol] + (R)-Pantothenate [cytosol]

36. Putrescine/ornithine antiporter (PTRCORNt7)
   Ornithine [cytosol] + Putrescine [extracellular space] <=> Putrescine [cytosol] + Ornithine [extracellular space]
   Genes: A3GU_RS0101145 [WP_018365698_1]

37. Spermidine transport out via proton antiport (SPMDt3)
   Spermidine [cytosol] + H+ [extracellular space] => H+ [cytosol] + Spermidine [extracellular space]

38. L sorbose reversible transport (SRB_Lt)
   L Sorbose [extracellular space] <=> L Sorbose [cytosol]

39. Succinate transport out via proton antiport (SUCCt3)
   Succinate [cytosol] + H+ [extracellular space] => H+ [cytosol] + Succinate [extracellular space]

40. Thiamine transport in via proton symport (THMt2)
   H+ [extracellular space] + Thiamin [extracellular space] => H+ [cytosol] + Thiamin [cytosol]

41. Urea transport via facilitate diffusion (UREAt)
   Urea [extracellular space] <=> Urea [cytosol]
   Genes: A3GU_RS0106120 [WP_018366659_1]

42. Uridine transport in via proton symport (URIt2)
   H+ [extracellular space] + Uridine [extracellular space] => H+ [cytosol] + Uridine [cytosol]
   Genes: A3GU_RS0109085 [WP_018367214_1]

43. Xanthine reversible transport (XANt)
   Xanthine [extracellular space] <=> Xanthine [cytosol]
   Genes: A3GU_RS0102320 [WP_018365930_1]

Genes: A3GU_RS0101500, A3GU_RS0103570, A3GU_RS0106215, A3GU_RS0109315, A3GU_RS0106980, A3GU_RS0109085, A3GU_RS0100485, A3GU_RS0107385, A3GU_RS0107390, A3GU_RS0107395, rbsD, A3GU_RS0106120, gla, A3GU_RS0105920, ktrA, A3GU_RS0101105, A3GU_RS0104005, A3GU_RS0104790, A3GU_RS0101110, A3GU_RS0101145, A3GU_RS0102320